MapMan bin: Cytoskeleton organisation > nuclear dynamics > nuclear shape determination > regulatory factor (SUN3/4/5)
Species: Setaria italica
Database: MapMan bin assignment (PLAZA 5.0)
Identifier: 20.4.3.4
Parent bin: Cytoskeleton organisation > nuclear dynamics > nuclear shape determination

Genes assigned to this bin (2):
- Seita.5G214200
- Seita.5G399900
